EMBL GEMs Glaciecola punicea ACAM 611: Citric Acid Cycle
Organism: Glaciecola punicea ACAM 611
9 reactions and 14 genes.
The model file names no subsystems; reactions are grouped by the subsystem or pathway that their identifiers have in BiGG, VMH, KEGG or MetaCyc, so a group may be only a fragment of its pathway.

reaction | equation | compartment | EC | gene rule | PMID
Fumarase | Fumarate + H2O <=> L-Malate | cytosol | 4.2.1.2 | WP_006004029.1 or WP_006005578.1 | -
Malate dehydrogenase | L-Malate + NAD+ <=> H+ + NADH + Oxaloacetate | cytosol | 1.1.1.37 | WP_040520920.1 | -
Citrate synthase | Acetyl-CoA + H2O + Oxaloacetate => Citrate + CoA + H+ | cytosol | 2.3.3.3 | WP_006004122.1 | -
Aconitase | Citrate <=> Isocitrate | cytosol | 4.2.1.3 | WP_006006340.1 or WP_006007436.1 | -
Aconitase (half-reaction B, Isocitrate hydro-lyase) | Cis-Aconitate + H2O <=> Isocitrate | cytosol | 4.2.1.3 | WP_006006340.1 or WP_006007436.1 or WP_040521167.1 | -
Isocitrate dehydrogenase (NADP) | Isocitrate + NADP+ <=> 2-Oxoglutarate + CO2 + NADPH | cytosol | 1.1.1.42 | WP_006003250.1 or WP_040520096.1 | -
2-Oxogluterate dehydrogenase | 2-Oxoglutarate + CoA + NAD+ => CO2 + NADH + Succinyl-CoA | cytosol | 2.3.1.61 | WP_006004107.1 and WP_006004110.1 and WP_006006542.1 | -
Succinyl-CoA synthetase (ADP-forming) | ATP + CoA + Succinate <=> ADP + Phosphate + Succinyl-CoA | cytosol | 6.2.1.5 | WP_006004103.1 and WP_040520326.1 | -
Aconitase (half-reaction A, Citrate hydro-lyase) | Citrate <=> Cis-Aconitate + H2O | cytosol | 4.2.1.3 | WP_006006340.1 or WP_006007436.1 or WP_040521167.1 | -